Organism: Rhizopus delemar RA 99-880. Proteins placed by automatic annotation (unreviewed entries).

Sub-pathway: CDP-diacylglycerol from sn-glycerol 3-phosphate
Step 3 of 3: phosphatidate cytidylyltransferase (EC 2.7.7.41). Genes: RO3G_00748 (I1BIL4), RO3G_02978 (I1BPZ4), RO3G_04356 (I1BTX1), RO3G_09337 (I1C847)
  a 1,2-diacyl-sn-glycero-3-phosphate + CTP + H(+) = a CDP-1,2-diacyl-sn-glycerol + diphosphate [RHEA:16229]

Not placed at a step:
Other members. Genes: RO3G_08364 (I1C5C9)

Pathway: CDP-diacylglycerol biosynthesis (phospholipid metabolism) in Rhizopus delemar RA 99-880.
